Pavir.2NG242800 targets (part 5 of 7)
Panicum virgatum, PlantRegMap

Genes with the motif in their promoter, continued:
Pavir.3KG150600, Pavir.1KG273200, Pavir.9NG154500, Pavir.7KG380800, Pavir.7NG392300, Pavir.8NG332100, Pavir.3KG538200, Pavir.5KG100700, Pavir.6KG133100, Pavir.3KG322200, Pavir.6NG248700, Pavir.6NG336000, Pavir.4NG055400, Pavir.2KG305400, Pavir.6KG265800, Pavir.6NG073700, Pavir.2KG140000, Pavir.1NG219400, Pavir.5KG627100, Pavir.7KG110500, Pavir.8KG305400, Pavir.4NG269700, Pavir.5KG684600, Pavir.5NG457200, Pavir.3NG041100,
Pavir.8KG140100, Pavir.J499600, Pavir.6NG172900, Pavir.J785300, Pavir.6KG143100, Pavir.7NG401400, Pavir.1NG358000, Pavir.J514400, Pavir.8NG308300, Pavir.9KG019600, Pavir.5NG297900, Pavir.1NG075000, Pavir.J755800, Pavir.9NG150800, Pavir.2NG247100, Pavir.8KG312000, Pavir.7KG221300, Pavir.2KG012900, Pavir.5NG305500, Pavir.9NG829200, Pavir.8NG326700, Pavir.J308900, Pavir.5NG400600, Pavir.6KG373300, Pavir.3KG454900,
Pavir.2KG107600, Pavir.6NG114700, Pavir.6KG173200, Pavir.J462500, Pavir.J200800, Pavir.5NG633500, Pavir.5NG206800, Pavir.J220700, Pavir.6NG020900, Pavir.9NG138200, Pavir.1NG014400, Pavir.8NG161100, Pavir.4KG364000, Pavir.5NG427100, Pavir.9KG150300, Pavir.5KG542200, Pavir.2KG491100, Pavir.1KG482100, Pavir.6NG091900, Pavir.2NG114800, Pavir.7KG412600, Pavir.1NG025600, Pavir.7NG238400, Pavir.5NG329000, Pavir.2NG378400,
Pavir.1NG202700, Pavir.3NG026800, Pavir.2KG051100, Pavir.2KG463500, Pavir.2NG335000, Pavir.9NG290900, Pavir.8KG045200, Pavir.5KG034000, Pavir.2KG173800, Pavir.1KG264600, Pavir.1KG508500, Pavir.8KG377500, Pavir.3NG076000, Pavir.9KG199800, Pavir.J298100, Pavir.9KG586700, Pavir.9KG172900, Pavir.2NG582700, Pavir.8NG203900, Pavir.4KG124900, Pavir.1KG378700, Pavir.1KG036600, Pavir.7NG322500, Pavir.2KG215800, Pavir.9KG540500,
Pavir.6KG213600, Pavir.8KG205000, Pavir.7KG018200, Pavir.J633600, Pavir.2NG181000, Pavir.1NG473400, Pavir.2NG612700, Pavir.5NG517300, Pavir.5NG417700, Pavir.5KG107700, Pavir.7NG205100, Pavir.9NG725300, Pavir.1KG396400, Pavir.3NG071400, Pavir.1KG246900, Pavir.J605900, Pavir.7NG121300, Pavir.6KG251000, Pavir.3KG172200, Pavir.J062600, Pavir.6KG354400, Pavir.6KG385400, Pavir.4NG112600, Pavir.5NG103500, Pavir.5NG298600,
Pavir.5KG005200, Pavir.9NG089000, Pavir.5KG284900, Pavir.4KG181300, Pavir.5KG237300, Pavir.6KG095900, Pavir.2NG301000, Pavir.7KG210700, Pavir.6KG001200, Pavir.7KG195200, Pavir.9NG626700, Pavir.8KG097500, Pavir.6KG279500, Pavir.J445200, Pavir.9NG085400, Pavir.4NG187400, Pavir.9NG711600, Pavir.1KG511700, Pavir.J207600, Pavir.2NG392100, Pavir.4NG284300, Pavir.9KG578600, Pavir.3NG036800, Pavir.4KG189200, Pavir.5KG535400,
Pavir.4KG330300, Pavir.1KG292900, Pavir.5KG082900, Pavir.7NG031800, Pavir.3KG182700, Pavir.2KG012700, Pavir.5KG386700, Pavir.J401700, Pavir.4NG151700, Pavir.3NG289100, Pavir.3NG135900, Pavir.9KG092900, Pavir.9NG751400, Pavir.9NG832000, Pavir.6KG213700, Pavir.7KG003100, Pavir.5KG013600, Pavir.2NG111700, Pavir.6KG333200, Pavir.4KG150900, Pavir.1NG195000, Pavir.4KG041300, Pavir.7KG005900, Pavir.1KG328800, Pavir.4KG034900,
Pavir.6NG280700, Pavir.J448500, Pavir.8NG148100, Pavir.3KG479800, Pavir.5KG445000, Pavir.8NG033000, Pavir.J635100, Pavir.6KG101100, Pavir.8KG108700, Pavir.8NG158800, Pavir.5KG025900, Pavir.4NG164800, Pavir.7NG068700, Pavir.3KG068000, Pavir.7NG227000, Pavir.8NG209800, Pavir.9NG414000, Pavir.J049400, Pavir.3NG213700, Pavir.2NG278800, Pavir.3NG073300, Pavir.J413700, Pavir.2KG040400, Pavir.9KG233600, Pavir.1NG398200,
Pavir.4KG335700, Pavir.9KG079600, Pavir.5KG771200, Pavir.8KG226700, Pavir.3KG399700, Pavir.J469800, Pavir.3NG147900, Pavir.1NG182800, Pavir.7KG393600, Pavir.J310900, Pavir.6NG108300, Pavir.3KG543400, Pavir.3KG457800, Pavir.J660700, Pavir.8KG308200, Pavir.3KG438700, Pavir.8NG076200, Pavir.J162200, Pavir.J532900, Pavir.1NG198400, Pavir.5KG487600, Pavir.7KG178900, Pavir.3KG483100, Pavir.7NG398900, Pavir.9KG187600,
Pavir.J456300, Pavir.4KG386200, Pavir.3NG082200, Pavir.5KG501500, Pavir.6KG249300, Pavir.5KG187800, Pavir.4KG125800, Pavir.J715300, Pavir.7NG154700, Pavir.J550300, Pavir.5KG558900, Pavir.2KG307000, Pavir.6KG053700, Pavir.1KG288200, Pavir.J321400, Pavir.5KG051200, Pavir.1KG029800, Pavir.2KG439900, Pavir.4KG078600, Pavir.3KG172500, Pavir.1KG252100, Pavir.9KG646800, Pavir.6NG135900, Pavir.9KG341500, Pavir.8KG244800,
Pavir.2NG262300, Pavir.5KG076000, Pavir.8NG231000, Pavir.9NG096500, Pavir.4KG305900, Pavir.9NG506500, Pavir.1KG142900, Pavir.9NG500100, Pavir.3NG076500, Pavir.2NG077300, Pavir.J164200, Pavir.J160500, Pavir.5KG552200, Pavir.7NG278200, Pavir.9KG643300, Pavir.6KG251200, Pavir.2KG223800, Pavir.9NG005100, Pavir.1KG541300, Pavir.5NG517900, Pavir.5KG554000, Pavir.9KG014700, Pavir.J710400, Pavir.9NG420900, Pavir.1NG547100,
Pavir.5KG394000, Pavir.6KG321400, Pavir.3KG524500, Pavir.1KG227500, Pavir.6KG132400, Pavir.3NG160600, Pavir.1NG130300, Pavir.2NG048500, Pavir.5NG318100, Pavir.9KG484000, Pavir.J545000, Pavir.3KG261400, Pavir.1NG079200, Pavir.3KG083700, Pavir.5KG451500, Pavir.8KG362000, Pavir.5NG331300, Pavir.3NG282300, Pavir.7NG393300, Pavir.5NG486400, Pavir.7NG380600, Pavir.5KG337700, Pavir.9KG148200, Pavir.9KG314900, Pavir.1KG462200,
Pavir.3KG324100, Pavir.3NG240300, Pavir.4NG185600, Pavir.2NG629100, Pavir.5NG035700, Pavir.4NG308100, Pavir.9NG370900, Pavir.5KG689200, Pavir.5NG301000, Pavir.6KG185000, Pavir.5NG586500, Pavir.7KG039000, Pavir.8NG202800, Pavir.J156400, Pavir.4KG411000, Pavir.2KG559300, Pavir.6KG334800, Pavir.1KG488200, Pavir.8KG015600, Pavir.5KG265700, Pavir.6KG046100, Pavir.J428100, Pavir.2KG321500, Pavir.4KG161600, Pavir.1KG005800,
Pavir.8KG246800, Pavir.2KG125000, Pavir.8KG177100, Pavir.6KG068100, Pavir.1NG411500, Pavir.5NG151300, Pavir.4KG029600, Pavir.2KG433000, Pavir.5KG310500, Pavir.2NG345300, Pavir.4NG076100, Pavir.4NG148700, Pavir.5NG379700, Pavir.9NG487600, Pavir.9KG449200, Pavir.8NG113700, Pavir.1KG292000, Pavir.9NG603300, Pavir.3KG082600, Pavir.5KG274700, Pavir.5NG544600, Pavir.5KG507700, Pavir.7KG345900, Pavir.4NG169200, Pavir.2NG579900,
Pavir.6KG134200, Pavir.5KG572700, Pavir.5KG165600, Pavir.9NG440600, Pavir.6KG181500, Pavir.3NG278600, Pavir.8NG245300, Pavir.7NG001500, Pavir.9NG731300, Pavir.1KG102300, Pavir.9NG128900, Pavir.9KG079400, Pavir.1KG511100, Pavir.9KG633900, Pavir.J716100, Pavir.2KG063400, Pavir.6KG089000, Pavir.9KG565000, Pavir.3NG228400, Pavir.2NG441900, Pavir.2NG215500, Pavir.1NG394800, Pavir.2NG204300, Pavir.3KG225600, Pavir.7NG196200,
Pavir.J017900, Pavir.2KG509800, Pavir.7NG017200, Pavir.J637800, Pavir.3KG147700, Pavir.7KG101300, Pavir.1NG003500, Pavir.3NG263800, Pavir.4NG037500, Pavir.3KG544600, Pavir.2NG470400, Pavir.5NG549200, Pavir.7NG124600, Pavir.6KG125400, Pavir.3KG276800, Pavir.4KG177600, Pavir.9KG165500, Pavir.3KG199100, Pavir.8KG322500, Pavir.J133500, Pavir.8KG225800, Pavir.8NG075900, Pavir.4KG288900, Pavir.2NG630700, Pavir.9NG195400,
Pavir.J609800, Pavir.J636900, Pavir.J385000, Pavir.7NG278500, Pavir.2KG208700, Pavir.8KG092000, Pavir.6KG236500, Pavir.6NG203000, Pavir.1KG245800, Pavir.5NG321300, Pavir.3KG007300, Pavir.7NG186900, Pavir.8NG089700, Pavir.8KG125400, Pavir.7KG306100, Pavir.1KG383100, Pavir.6NG252200, Pavir.3KG375100, Pavir.3KG569300, Pavir.2KG097000, Pavir.8NG157400, Pavir.4NG237700, Pavir.8NG045800, Pavir.J461500, Pavir.J401800,
Pavir.3KG300900, Pavir.8KG097400, Pavir.8KG204700, Pavir.7KG154000, Pavir.3NG152100, Pavir.2KG544000, Pavir.2NG646500, Pavir.7KG046800, Pavir.2KG552700, Pavir.5NG182200, Pavir.9NG603400, Pavir.6KG037700, Pavir.6KG095300, Pavir.9KG284900, Pavir.1KG258400, Pavir.9KG362100, Pavir.5KG247700, Pavir.2KG204900, Pavir.1KG304000, Pavir.4KG298200, Pavir.2NG567100, Pavir.5KG643700, Pavir.5NG552800, Pavir.5NG546800, Pavir.J030600,
Pavir.3KG164800, Pavir.9NG803000, Pavir.4KG357300, Pavir.2KG302100, Pavir.9NG566600, Pavir.2KG244000, Pavir.9NG425600, Pavir.2NG172000, Pavir.6KG313100, Pavir.8KG084800, Pavir.1NG530100, Pavir.1KG127800, Pavir.3NG005800, Pavir.3KG230200, Pavir.9KG534300, Pavir.3KG146000, Pavir.7KG048200, Pavir.2NG446000, Pavir.7NG439900, Pavir.8KG070400, Pavir.2KG456300, Pavir.8KG156500, Pavir.3NG291700, Pavir.1NG497900, Pavir.8KG078800,
Pavir.9KG066300, Pavir.3KG142900, Pavir.2NG639900, Pavir.1NG220100, Pavir.2NG627800, Pavir.3KG471800, Pavir.9KG163300, Pavir.1NG319800, Pavir.7NG235400, Pavir.8KG136100, Pavir.6NG021000, Pavir.8NG163500, Pavir.8KG311500, Pavir.3KG380000, Pavir.1NG087100, Pavir.6NG365500, Pavir.1KG222900, Pavir.7NG277300, Pavir.2KG238100, Pavir.1KG506700, Pavir.7NG041400, Pavir.1KG091000, Pavir.2NG052300, Pavir.2NG054800, Pavir.2NG201900,
Pavir.4KG287700, Pavir.5KG370300, Pavir.5NG563300, Pavir.1NG508200, Pavir.6NG111900, Pavir.3KG527200, Pavir.1KG092000, Pavir.J062700, Pavir.1NG237700, Pavir.1KG157300, Pavir.7NG362500, Pavir.2NG076200, Pavir.1KG104200, Pavir.9KG638400, Pavir.J569200, Pavir.9NG110400, Pavir.J403000, Pavir.7NG129700, Pavir.2KG575500, Pavir.8KG145300, Pavir.3KG199900, Pavir.9KG396000, Pavir.4KG171300, Pavir.J424500, Pavir.9KG239800,
Pavir.9NG044200, Pavir.9NG011700, Pavir.6NG215700, Pavir.4NG102300, Pavir.2NG438400, Pavir.J187800, Pavir.2NG506100, Pavir.7KG397300, Pavir.2KG269700, Pavir.1NG417800, Pavir.5KG531300, Pavir.3KG367900, Pavir.3KG526600, Pavir.1KG205400, Pavir.9KG375200, Pavir.2NG564700, Pavir.9NG556600, Pavir.7KG202400, Pavir.1NG522600, Pavir.5KG577500, Pavir.1KG075700, Pavir.9NG310900, Pavir.2KG120000, Pavir.2KG138100, Pavir.9KG506600,
Pavir.2KG409200, Pavir.2KG419000, Pavir.4NG009000, Pavir.1KG031600, Pavir.3KG347200, Pavir.7NG396100, Pavir.9KG151800, Pavir.J304700, Pavir.3KG419700, Pavir.J155700, Pavir.5KG363300, Pavir.3NG259700, Pavir.1KG380500, Pavir.7KG001900, Pavir.4NG204100, Pavir.4KG095100, Pavir.7KG225400, Pavir.9NG026500, Pavir.3NG055600, Pavir.6NG348800, Pavir.8KG340200, Pavir.J586000, Pavir.5KG231200, Pavir.4KG221400, Pavir.8KG363100,
Pavir.6NG100200, Pavir.6KG272800, Pavir.5KG355400, Pavir.9KG252700, Pavir.7KG275100, Pavir.9KG412800, Pavir.2NG183900, Pavir.3KG077200, Pavir.8KG281500, Pavir.3KG109500, Pavir.1KG295200, Pavir.1NG529700, Pavir.5KG225500, Pavir.2NG114700, Pavir.8NG350100, Pavir.6KG151400, Pavir.3KG499200, Pavir.7NG375600, Pavir.2NG239300, Pavir.9NG544300, Pavir.1KG373000, Pavir.3NG252700, Pavir.J462400, Pavir.6NG120900, Pavir.1NG089500,
Pavir.9NG538500, Pavir.1NG547300, Pavir.2KG054300, Pavir.9NG028800, Pavir.2KG423000, Pavir.5KG003700, Pavir.2NG486400, Pavir.6NG121700, Pavir.J369100, Pavir.9NG119900, Pavir.9NG815300, Pavir.2KG337200, Pavir.4KG242700, Pavir.2NG103700, Pavir.1KG181600, Pavir.5KG206400, Pavir.2KG085900, Pavir.8KG116900, Pavir.5NG178300, Pavir.8NG021900, Pavir.2KG175300, Pavir.1KG345300, Pavir.3NG034800, Pavir.2KG431900, Pavir.3NG034000,
Pavir.5KG162900, Pavir.3NG079500, Pavir.8NG091800, Pavir.1KG047300, Pavir.5NG525700, Pavir.6NG340600, Pavir.6KG072100, Pavir.1NG072500, Pavir.9NG361500, Pavir.9NG361100, Pavir.2NG020600, Pavir.J613900, Pavir.4NG152200, Pavir.9NG816700, Pavir.1KG490100, Pavir.7KG176600, Pavir.3NG105000, Pavir.5KG609000, Pavir.J133700, Pavir.J690000, Pavir.5KG329400, Pavir.9NG439900, Pavir.4KG093300, Pavir.J312700, Pavir.2KG140400,
Pavir.9KG505800, Pavir.9NG438100, Pavir.2NG566100, Pavir.6NG204400, Pavir.1KG241000, Pavir.J032800, Pavir.9KG293300, Pavir.5NG498800, Pavir.1NG060000, Pavir.4KG206600, Pavir.6NG019200, Pavir.3KG384700, Pavir.2NG029600, Pavir.7NG442300, Pavir.J764500, Pavir.3NG257300, Pavir.8NG004100, Pavir.2NG362600, Pavir.9NG820300, Pavir.2KG346000, Pavir.J318400, Pavir.1NG435400, Pavir.9NG779700, Pavir.1KG555000, Pavir.J630600,
Pavir.9KG312000, Pavir.3KG333600, Pavir.1NG051300, Pavir.6NG119100, Pavir.4KG148400, Pavir.1NG295400, Pavir.2NG447600, Pavir.2NG607800, Pavir.J179800, Pavir.1KG428400, Pavir.9NG443500, Pavir.1NG187700, Pavir.J642100, Pavir.1NG371300, Pavir.4KG361900, Pavir.8KG400100, Pavir.9KG276600, Pavir.1KG221100, Pavir.3KG333500, Pavir.3KG274300, Pavir.1KG547500, Pavir.9NG332800, Pavir.2NG082600, Pavir.J508700, Pavir.6NG303400,
Pavir.6KG109400, Pavir.1KG237100, Pavir.5KG091500, Pavir.9NG809500, Pavir.7NG370400, Pavir.2NG528200, Pavir.J152700, Pavir.6KG010800, Pavir.2KG056000, Pavir.1KG432000, Pavir.8KG101400, Pavir.9KG602000, Pavir.6NG351500, Pavir.4KG385700, Pavir.6NG263100, Pavir.5NG536400, Pavir.9NG100200, Pavir.4NG308800, Pavir.9NG162700, Pavir.4KG105600, Pavir.1KG242500, Pavir.1KG080700, Pavir.5KG205700, Pavir.8NG327000, Pavir.1KG038700,
Pavir.1NG425700, Pavir.6KG003400, Pavir.6NG367700, Pavir.3KG434600, Pavir.9NG200700, Pavir.1NG085800, Pavir.5KG435500, Pavir.9NG592100, Pavir.4KG086400, Pavir.2KG161100, Pavir.3NG217600, Pavir.2KG094000, Pavir.3NG045600, Pavir.8NG222800, Pavir.7KG217800, Pavir.7NG363400, Pavir.5KG045500, Pavir.3KG533900, Pavir.2KG528200, Pavir.3NG308600, Pavir.2NG581300, Pavir.1KG522400, Pavir.5KG338000, Pavir.1NG555700, Pavir.1NG054800,
Pavir.5KG110300, Pavir.2NG323900, Pavir.1NG148700, Pavir.3KG364000, Pavir.1KG317200, Pavir.8NG279300, Pavir.3KG304200, Pavir.2NG366000, Pavir.5NG078700, Pavir.5KG347200, Pavir.9NG391600, Pavir.4NG323100, Pavir.7NG419800, Pavir.8NG016600, Pavir.4NG287800, Pavir.4KG010400, Pavir.7KG348700, Pavir.4KG382900, Pavir.7NG218300, Pavir.5NG012900, Pavir.3KG363900, Pavir.5KG569300, Pavir.2KG367500, Pavir.3KG485500, Pavir.2KG071700,
Pavir.9NG549400, Pavir.8NG115000, Pavir.9KG061100, Pavir.6NG099900, Pavir.9KG161900, Pavir.1KG466400, Pavir.9NG104400, Pavir.5NG311400, Pavir.9NG636300, Pavir.3KG448700, Pavir.3NG264000, Pavir.J496900, Pavir.2NG548500, Pavir.2KG501000, Pavir.2KG217100, Pavir.7NG299900, Pavir.9KG272700, Pavir.2NG177900, Pavir.5NG115800, Pavir.J139200, Pavir.2KG316100, Pavir.9NG248700, Pavir.9KG626400, Pavir.9NG186700, Pavir.5KG474100,
Pavir.1NG548100, Pavir.2KG122700, Pavir.1NG534400, Pavir.2KG515900, Pavir.5NG295000, Pavir.J276500, Pavir.6KG129900, Pavir.2NG314600, Pavir.5NG196200, Pavir.J739600, Pavir.3KG296700, Pavir.2NG254800, Pavir.5KG586500, Pavir.3NG144100, Pavir.J338000, Pavir.7KG197600, Pavir.4NG109600, Pavir.5KG598200, Pavir.5KG541600, Pavir.6NG367100, Pavir.1KG313500, Pavir.9NG228300, Pavir.2KG349100, Pavir.J621400, Pavir.1KG412500,
Pavir.2KG071100, Pavir.8KG224700, Pavir.3KG507400, Pavir.6NG054800, Pavir.3NG154000, Pavir.6NG200600, Pavir.4KG298100, Pavir.1KG339200, Pavir.2KG428800, Pavir.7NG024500, Pavir.9NG611400, Pavir.9NG387600, Pavir.5KG667800, Pavir.9NG674500, Pavir.2KG431700, Pavir.8KG016100, Pavir.3NG179000, Pavir.2KG406200, Pavir.5KG015100, Pavir.3NG205600, Pavir.7KG176500, Pavir.9NG480100, Pavir.3KG275900, Pavir.5NG166200, Pavir.3NG187400,
Pavir.6NG350800, Pavir.1NG551200, Pavir.6NG308100, Pavir.9KG139300, Pavir.1NG242700, Pavir.4KG302700, Pavir.9NG077800, Pavir.2KG430200, Pavir.3KG397900, Pavir.9NG228000, Pavir.1NG030400, Pavir.4KG379200, Pavir.3KG492400, Pavir.5NG551100, Pavir.6KG397800, Pavir.4KG129900, Pavir.8KG066800, Pavir.1NG127800, Pavir.3KG396300, Pavir.9NG700800, Pavir.8NG331200, Pavir.9KG230400, Pavir.5KG673400, Pavir.3KG253600, Pavir.6KG343500,
Pavir.5NG349800, Pavir.4KG129800, Pavir.9KG181200, Pavir.4KG239500, Pavir.6NG320200, Pavir.5KG730100, Pavir.J352200, Pavir.9KG032500, Pavir.9NG302000, Pavir.2KG215200, Pavir.7KG326200, Pavir.5NG107000, Pavir.2KG337700, Pavir.1KG334800, Pavir.9KG402600, Pavir.2KG563000, Pavir.2KG289300, Pavir.8NG233000, Pavir.5KG398600, Pavir.2NG076300, Pavir.3KG279100, Pavir.9NG480200, Pavir.5NG299800, Pavir.4KG097100, Pavir.7KG002500,
Pavir.1KG050300, Pavir.1NG033800, Pavir.8KG118500, Pavir.9KG036500, Pavir.J709700, Pavir.2NG298800, Pavir.7KG234500, Pavir.3KG129000, Pavir.5KG373400, Pavir.2KG062400, Pavir.2KG125600, Pavir.2NG062800, Pavir.7NG264700, Pavir.1KG546200, Pavir.8NG333700, Pavir.2KG104600, Pavir.3KG132500, Pavir.6NG277900, Pavir.J537000, Pavir.9NG834000, Pavir.J693200, Pavir.9KG466300, Pavir.4NG121500, Pavir.3NG046700, Pavir.2NG034100,
Pavir.2KG530600, Pavir.J435100, Pavir.9KG260800, Pavir.6KG066300, Pavir.5NG086200, Pavir.9NG411000, Pavir.J062200, Pavir.3NG224600, Pavir.7NG401300, Pavir.2KG124800, Pavir.4NG033600, Pavir.J666500, Pavir.7KG431500, Pavir.1NG299900, Pavir.5KG447700, Pavir.J564300, Pavir.2KG124300, Pavir.4NG249900, Pavir.2NG343200, Pavir.4KG396000, Pavir.6KG088400, Pavir.5NG172500, Pavir.9NG246800, Pavir.9KG087100, Pavir.4KG214600,
Pavir.9KG228200, Pavir.2KG111900, Pavir.7KG015600, Pavir.8NG171700, Pavir.J352500, Pavir.8NG016400, Pavir.1KG008800, Pavir.4KG071100, Pavir.1NG288700, Pavir.8NG019100, Pavir.1NG347000, Pavir.7NG098300, Pavir.5KG543400, Pavir.9NG311600, Pavir.6NG072900, Pavir.2NG380600, Pavir.7KG066900, Pavir.7KG405200, Pavir.7NG076800, Pavir.2KG273200, Pavir.J065100, Pavir.2NG121900, Pavir.8NG014300, Pavir.9KG354000, Pavir.6NG289100,
Pavir.8NG118800, Pavir.4NG234200, Pavir.6KG227000, Pavir.2NG403400, Pavir.1KG066600, Pavir.5KG331400, Pavir.2NG428500, Pavir.6KG363100, Pavir.J304300, Pavir.J203300, Pavir.J075700, Pavir.5KG020700, Pavir.9KG234100, Pavir.1KG345000, Pavir.5KG661400, Pavir.2NG377000, Pavir.4KG309500, Pavir.6KG017400, Pavir.6KG007400, Pavir.9KG563900, Pavir.1NG043400, Pavir.7KG254800, Pavir.8NG346100, Pavir.2KG112100, Pavir.3KG298200,
Pavir.2NG588900, Pavir.4NG224300, Pavir.9NG753000, Pavir.J111100, Pavir.J119300, Pavir.1KG550900, Pavir.1KG430500, Pavir.2NG382700, Pavir.J343600, Pavir.9NG812100, Pavir.8NG179000, Pavir.3KG408600, Pavir.3NG307600, Pavir.6KG333800, Pavir.9NG777500, Pavir.J344600, Pavir.1KG049800, Pavir.9KG025500, Pavir.5KG694600, Pavir.1KG282300, Pavir.5NG105800, Pavir.1KG403900, Pavir.7NG319900, Pavir.8KG300400, Pavir.7NG406900,
Pavir.3KG113400, Pavir.9KG314800, Pavir.3KG246800, Pavir.J433600, Pavir.9KG324000, Pavir.6NG326300, Pavir.1KG334700, Pavir.5NG534300, Pavir.3NG217500, Pavir.2NG582300, Pavir.5NG395500, Pavir.1NG216600, Pavir.6NG003400, Pavir.4NG199700, Pavir.4KG120700, Pavir.J641800, Pavir.8NG245500, Pavir.2KG549300, Pavir.1NG054600, Pavir.8KG302800, Pavir.9KG488600, Pavir.7KG157100, Pavir.7KG349900, Pavir.2KG042800, Pavir.2NG142100,
Pavir.6NG329700, Pavir.4NG167000, Pavir.4KG392100, Pavir.9NG490900, Pavir.5NG286800, Pavir.5NG535900, Pavir.8NG217400, Pavir.4KG051300, Pavir.4KG356100, Pavir.9KG485600, Pavir.9NG552900, Pavir.2KG369300, Pavir.7NG157900, Pavir.2KG575100, Pavir.2NG017100, Pavir.9KG606900, Pavir.4KG277200, Pavir.6NG114500, Pavir.1KG361900, Pavir.J175200, Pavir.5KG103700, Pavir.2NG089300, Pavir.5KG411100, Pavir.9NG559700, Pavir.7KG157200,
Pavir.5KG250900, Pavir.4KG293400, Pavir.1KG495400, Pavir.7KG407300, Pavir.4NG112700, Pavir.5KG771800, Pavir.3KG284900, Pavir.2KG466500, Pavir.7KG178000, Pavir.6NG276000, Pavir.2NG033000, Pavir.2NG201500, Pavir.9KG075100, Pavir.1KG095500, Pavir.1KG373200, Pavir.4NG129200, Pavir.5KG478600, Pavir.J213000, Pavir.7NG267000, Pavir.3KG015200, Pavir.2KG005700, Pavir.1KG178600, Pavir.1KG270800, Pavir.1KG340000, Pavir.4KG226200,
Pavir.7KG392900, Pavir.9KG026900, Pavir.8NG011300, Pavir.5NG406600, Pavir.7KG381200, Pavir.8KG084700, Pavir.1NG520200, Pavir.7KG117400, Pavir.8KG108100, Pavir.1KG073000, Pavir.1KG273400, Pavir.9NG278600, Pavir.6KG257500, Pavir.9NG213400, Pavir.4KG048500, Pavir.5NG114600, Pavir.1NG137400, Pavir.6KG125800, Pavir.5NG138300, Pavir.1NG115200, Pavir.2NG488100, Pavir.1KG481800, Pavir.6NG026400, Pavir.3KG162700, Pavir.3NG108200,
Pavir.4NG122300, Pavir.3KG293100, Pavir.J039800, Pavir.9KG630500, Pavir.5NG396200, Pavir.2NG409700, Pavir.3NG163400, Pavir.6KG144100, Pavir.3NG152700, Pavir.8KG306300, Pavir.9NG060000, Pavir.9NG164500, Pavir.4NG114700, Pavir.9NG811100, Pavir.6KG004600, Pavir.6KG184900, Pavir.5NG044100, Pavir.2NG332400, Pavir.6NG170600, Pavir.1NG031000, Pavir.7NG348500, Pavir.8KG355600, Pavir.3NG051500, Pavir.2NG090600, Pavir.2NG441500,
Pavir.2KG293000, Pavir.2KG097100, Pavir.3NG013700, Pavir.1NG212700, Pavir.7KG159400, Pavir.3KG024900, Pavir.2NG064600, Pavir.J426000, Pavir.1NG496600, Pavir.7KG190900, Pavir.7KG252000, Pavir.1KG481000, Pavir.9NG258800, Pavir.2KG143700, Pavir.9NG330600, Pavir.3KG355400, Pavir.9NG524800, Pavir.6KG401300, Pavir.6NG349400, Pavir.9NG646500, Pavir.2NG189100, Pavir.1KG155100, Pavir.9KG176400, Pavir.7KG315000, Pavir.5KG274900,
Pavir.3KG121700, Pavir.7NG255600, Pavir.2KG416300, Pavir.3NG015400, Pavir.9KG509000, Pavir.2KG376800, Pavir.2KG162800, Pavir.6KG407900, Pavir.8NG221600, Pavir.6KG134000, Pavir.9NG837800, Pavir.2NG024200, Pavir.2NG510300, Pavir.3KG491100, Pavir.J204200, Pavir.5KG478800, Pavir.1NG439800, Pavir.1KG165800, Pavir.9KG273400, Pavir.J202100, Pavir.9NG367600, Pavir.2NG625000, Pavir.8NG339600, Pavir.J251600, Pavir.1NG164400,
Pavir.1KG206000, Pavir.5NG504700, Pavir.9KG378900, Pavir.7KG408200, Pavir.8KG227700, Pavir.2KG325700, Pavir.1NG103600, Pavir.J620800, Pavir.6NG108800, Pavir.5KG057800, Pavir.8NG073400, Pavir.9NG016500, Pavir.6KG173400, Pavir.J050800, Pavir.5KG613800, Pavir.1KG056800, Pavir.2NG078800, Pavir.9KG314200, Pavir.8KG094900, Pavir.7KG374900, Pavir.2KG357500, Pavir.2KG005600, Pavir.4NG171300, Pavir.9KG397500, Pavir.7KG016300,
Pavir.9NG161900, Pavir.2KG594300, Pavir.3KG265400, Pavir.3KG425400, Pavir.3KG464900, Pavir.7NG190500, Pavir.5KG385800, Pavir.3KG148700, Pavir.9KG142500, Pavir.3KG304400, Pavir.5NG483300, Pavir.5NG327200, Pavir.6KG402900, Pavir.5KG320700, Pavir.9NG260700, Pavir.2NG211300, Pavir.9NG373500, Pavir.7NG229000, Pavir.5KG290300, Pavir.6KG173800, Pavir.J349200, Pavir.J433900, Pavir.1KG252900, Pavir.3KG475500, Pavir.9NG026000,
Pavir.2KG178400, Pavir.6NG053500, Pavir.5NG600800, Pavir.1NG417600, Pavir.3KG019800, Pavir.1KG284300, Pavir.J393600, Pavir.5NG221400, Pavir.5KG031800, Pavir.9NG647500, Pavir.9NG261400, Pavir.J046300, Pavir.7NG202000, Pavir.9KG105800, Pavir.2KG210800, Pavir.1NG222900, Pavir.9KG439200, Pavir.5KG081600, Pavir.1KG045700, Pavir.9NG090700, Pavir.9NG081600, Pavir.9NG254800, Pavir.J402300, Pavir.4KG337200, Pavir.2NG178700,
Pavir.2KG544400, Pavir.8NG294500, Pavir.5KG731600, Pavir.4KG064800, Pavir.6KG315300, Pavir.5KG062900, Pavir.2KG342000, Pavir.5NG333700, Pavir.4KG165200, Pavir.9NG324100, Pavir.6KG247600, Pavir.3KG397500, Pavir.6KG075500, Pavir.7KG157800, Pavir.3NG070100, Pavir.9KG335600, Pavir.6NG065500, Pavir.5KG269700, Pavir.3KG530900, Pavir.1NG312100, Pavir.5KG713500, Pavir.7KG051800, Pavir.2NG470500, Pavir.1NG403200, Pavir.5NG223400,
Pavir.3KG038000, Pavir.9NG080700, Pavir.3KG429400, Pavir.8KG330100, Pavir.1KG122500, Pavir.4KG071800, Pavir.9NG538100, Pavir.2KG417400, Pavir.2NG223600, Pavir.7KG036100, Pavir.2NG627000, Pavir.1KG322200, Pavir.1KG210900, Pavir.7KG193500, Pavir.1KG033700, Pavir.2NG338900, Pavir.2KG057100, Pavir.4NG099500, Pavir.6NG315100, Pavir.3KG146800, Pavir.1NG557600, Pavir.5KG666100, Pavir.2KG090900, Pavir.J130000, Pavir.5NG601800,
Pavir.7NG053400, Pavir.3NG117000, Pavir.4NG038500, Pavir.7NG237600, Pavir.5KG337100, Pavir.9NG293900, Pavir.2KG378800, Pavir.4NG218900, Pavir.7NG224700, Pavir.8KG024900, Pavir.J744900, Pavir.9KG308600, Pavir.6NG247600, Pavir.8KG078500, Pavir.5KG147200, Pavir.6NG164200, Pavir.8NG118300, Pavir.6NG070000, Pavir.6KG204400, Pavir.2KG391800, Pavir.3NG183800, Pavir.7NG002900, Pavir.9NG287300, Pavir.1KG506100, Pavir.1KG089100,
Pavir.J064900, Pavir.3KG559100, Pavir.6NG132600, Pavir.3KG022700, Pavir.5KG393400, Pavir.1KG540600, Pavir.9KG456400, Pavir.7NG132600, Pavir.7KG371900, Pavir.9NG013800, Pavir.6NG192000, Pavir.9KG568700, Pavir.9NG070200, Pavir.5KG404500, Pavir.5NG256300, Pavir.9KG629900, Pavir.9NG851600, Pavir.4NG147000, Pavir.6NG180100, Pavir.6KG042100, Pavir.9KG016300, Pavir.9NG372100, Pavir.9KG610400, Pavir.9KG222500, Pavir.J042700,
Pavir.6NG314200, Pavir.4KG079300, Pavir.4KG372300, Pavir.J104900, Pavir.J688300, Pavir.9NG587300, Pavir.2NG371400, Pavir.2KG582900, Pavir.1NG146100, Pavir.2NG579400, Pavir.9NG468500, Pavir.J781800, Pavir.2KG466400, Pavir.9KG455600, Pavir.9NG362700, Pavir.3KG289300, Pavir.9NG604600, Pavir.J007900, Pavir.4NG327600, Pavir.7NG162700, Pavir.4NG027900, Pavir.7NG202300, Pavir.3KG002700, Pavir.2KG300500, Pavir.8KG247700,
Pavir.1KG084500, Pavir.7NG359100, Pavir.9NG812300, Pavir.3KG447700, Pavir.9KG535100, Pavir.J783500, Pavir.J505100, Pavir.3KG412500, Pavir.2NG224500, Pavir.9KG115800, Pavir.7KG258300, Pavir.9KG423700, Pavir.8NG331900, Pavir.1KG457800, Pavir.5KG468000, Pavir.6KG353100, Pavir.4KG245300, Pavir.1KG417500, Pavir.4KG167100, Pavir.1NG069400, Pavir.2KG054400, Pavir.1KG170600, Pavir.6NG060400, Pavir.5KG605400, Pavir.4KG216300,
Pavir.2KG077200, Pavir.6KG304100, Pavir.5KG427500, Pavir.5NG591600, Pavir.J292700, Pavir.9NG291900, Pavir.9NG271100, Pavir.9KG155900, Pavir.2NG571200, Pavir.7KG221600, Pavir.4NG159600, Pavir.1KG056700, Pavir.1NG502300, Pavir.2KG044400, Pavir.3NG161100, Pavir.5KG337000, Pavir.6KG080500, Pavir.8NG099300, Pavir.3KG549100, Pavir.4NG086200, Pavir.5NG289000, Pavir.6NG040100, Pavir.3NG276400, Pavir.1NG333600, Pavir.5NG643300,
Pavir.6NG298000, Pavir.8NG120700, Pavir.5NG171200, Pavir.2KG479300, Pavir.4KG044000, Pavir.5KG159900, Pavir.1NG344300, Pavir.2NG383200, Pavir.5NG646600, Pavir.1NG259400, Pavir.9NG189200, Pavir.6NG285300, Pavir.3KG418700, Pavir.2KG526200, Pavir.4KG279600, Pavir.2KG445200, Pavir.5NG102500, Pavir.7NG322900, Pavir.2KG593400, Pavir.5NG578800, Pavir.2NG256000, Pavir.J634200, Pavir.7KG374800, Pavir.6KG068800, Pavir.9KG639900
